MapMan bin: Protein translocation > chloroplast > inner envelope TIC translocation system > redox regulon complex > component Tic62
Species: Dioscorea dumetorum
Database: MapMan bin assignment (PLAZA 5.0)
Identifier: 23.1.3.5.3
Parent bin: Protein translocation > chloroplast > inner envelope TIC translocation system > redox regulon complex

Genes assigned to this bin (2):
- DDU097G0013
- DDU693G0604
